Viral life cycle - HIV-1 - Plasmodium berghei
KEGG pathway pbe03250
Organism: Plasmodium berghei (Eukaryotes > Protists > Alveolates > Apicomplexans)
Derived from the reference map by orthology, which does not show that the pathway is active here.
Class: Genetic Information Processing > Information processing in viruses

[Interactions and regulation (reference wiring, genes placed by orthology)]
PBANKA_0930300 binds PBANKA_0401500.

[Genes]
PBANKA_1453500 (55152576): HD superfamily phosphohydrolase protein, putative [K22544; EC 3.1.5.-]
PBANKA_0707300 (55148905): histone acetyltransferase GCN5, putative [K06062; EC 2.3.1.48]
PBANKA_0514000 (55148444): transcription elongation factor SPT4, putative [K15171]
PBANKA_0109200 (55147711): transcription elongation factor SPT5, putative [K15172]
PBANKA_0401500 (55148126): exportin-1, putative [K14290]
PBANKA_0930300 (55149758): GTP-binding nuclear protein RAN/TC4, putative [K07936]
PBANKA_1456800 (55152609): vacuolar-sorting protein SNF7, putative [K12194]
PBANKA_1321200 (55151553): vacuolar protein sorting-associated protein 4, putative [K12196]
